Organism: Dialister hominis. Proteins placed by automatic annotation (unreviewed entries).

Sub-pathway: 4-methyl-5-(2-phosphoethyl)-thiazole from 5-(2-hydroxyethyl)-4-methylthiazole
Step 1 of 1: hydroxyethylthiazole kinase (EC 2.7.1.50). Genes: thiM (Dia5BBH33_12230, A0A8D4UUM0)
  5-(2-hydroxyethyl)-4-methylthiazole + ATP = 4-methyl-5-(2-phosphooxyethyl)-thiazole + ADP + H(+) [RHEA:24212]

Sub-pathway: thiamine phosphate from 4-amino-2-methyl-5-diphosphomethylpyrimidine and 4-methyl-5-(2-phosphoethyl)-thiazole
Step 1 of 1: thiamine phosphate synthase (EC 2.5.1.3). Genes: thiE (Dia5BBH33_12220, A0A8D4UUM4)
  2-[(2R,5Z)-2-carboxy-4-methylthiazol-5(2H)-ylidene]ethyl phosphate + 4-amino-2-methyl-5-(diphosphooxymethyl)pyrimidine + 2 H(+) = thiamine phosphate + CO2 + diphosphate [RHEA:47844]
  4-methyl-5-(2-phosphooxyethyl)-thiazole + 4-amino-2-methyl-5-(diphosphooxymethyl)pyrimidine + H(+) = thiamine phosphate + diphosphate [RHEA:22328]
  2-(2-carboxy-4-methylthiazol-5-yl)ethyl phosphate + 4-amino-2-methyl-5-(diphosphooxymethyl)pyrimidine + 2 H(+) = thiamine phosphate + CO2 + diphosphate [RHEA:47848]

Sub-pathway: thiamine diphosphate from thiamine phosphate
Step 1 of 1: thiamine-phosphate kinase (EC 2.7.4.16). Genes: thiL (Dia5BBH33_11220, A0A8D4UUI1)
  thiamine phosphate + ATP = thiamine diphosphate + ADP [RHEA:15913]

Pathway: thiamine diphosphate biosynthesis (cofactor biosynthesis) in Dialister hominis.
